# Methane metabolism - Anoxybacillus ayderensis
KEGG pathway aayd00680
Organism: Anoxybacillus ayderensis (Prokaryotes > Bacteria > Bacilli > Anoxybacillus)
Derived from the reference map by orthology, which does not show that the pathway is active here.
Only part of this genome's gene assignments is listed here.
Class: Metabolism > Energy metabolism

Serine biosynthesis, glycerate-3P => serine (module M00020, partly present):
1) 3-Phospho-D-glycerate => 3-Phosphonooxypyruvate. 3-Phospho-D-glycerate + NAD+ <=> 3-Phosphonooxypyruvate + NADH + H+ (R01513, EC 1.1.1.95). Catalysed by D-3-phosphoglycerate dehydrogenase / 2-oxoglutarate reductase: B379_13155.
2) 3-Phosphonooxypyruvate => O-Phospho-L-serine. O-Phospho-L-serine + 2-Oxoglutarate <=> 3-Phosphonooxypyruvate + L-Glutamate (R04173, EC 2.6.1.52). Catalysed by phosphoserine aminotransferase: B379_03855.
3) O-Phospho-L-serine => L-Serine. Reaction R00582.

Formaldehyde assimilation, ribulose monophosphate pathway (module M00345, partly present):
1) D-Ribulose 5-phosphate + Formaldehyde => D-arabino-Hex-3-ulose 6-phosphate. Reaction R05338.
2) D-arabino-Hex-3-ulose 6-phosphate => D-Fructose 6-phosphate. Reaction R05339.
3) D-Fructose 6-phosphate => D-Fructose 1,6-bisphosphate. ATP + D-Fructose 6-phosphate <=> ADP + D-Fructose 1,6-bisphosphate (R00756, EC 2.7.1.11). Catalysed by 6-phosphofructokinase 1: pfkA (B379_10340).
4) D-Fructose 1,6-bisphosphate <=> D-Glyceraldehyde 3-phosphate. D-Fructose 1,6-bisphosphate <=> Glycerone phosphate + D-Glyceraldehyde 3-phosphate (R01068, EC 4.1.2.13). Catalysed by fructose-bisphosphate aldolase, class II: fba (B379_07510).

Further reactions:
* Glycine => L-Serine. 5,10-Methylenetetrahydrofolate + Glycine + H2O <=> Tetrahydrofolate + L-Serine (R00945, EC 2.1.2.1). Catalysed by glycine hydroxymethyltransferase: B379_07590.
* 2-Phospho-D-glycerate <=> Phosphoenolpyruvate. 2-Phospho-D-glycerate <=> Phosphoenolpyruvate + H2O (R00658, EC 4.2.1.11). Catalysed by enolase 1/2/3: B379_08705.
* Oxaloacetate => (S)-Malate. (S)-Malate + NAD+ <=> Oxaloacetate + NADH + H+ (R00342, EC 1.1.1.37). Catalysed by malate dehydrogenase: mdh (B379_10380).
* Acetate <=> Acetyl phosphate. ATP + Acetate <=> ADP + Acetyl phosphate (R00315, EC 2.7.2.1). Catalysed by acetate kinase: B379_10250.
* Acetyl phosphate <=> Acetyl-CoA. Acetyl-CoA + Orthophosphate <=> CoA + Acetyl phosphate (R00230, EC 2.3.1.8). Catalysed by phosphate acetyltransferase: pta (B379_07350).
* (2R)-3-Sulfolactate => 3-Sulfopyruvate. (2R)-3-Sulfolactate + NAD+ <=> 3-Sulfopyruvate + NADH + H+ (R07136, EC 1.1.1.37). Catalysed by malate dehydrogenase: mdh.
* D-Fructose 1,6-bisphosphate => D-Fructose 6-phosphate. D-Fructose 1,6-bisphosphate + H2O <=> D-Fructose 6-phosphate + Orthophosphate (R00762, EC 3.1.3.11). Catalysed by fructose-1,6-bisphosphatase II: glpX (B379_07525).
* L-Serine => 5,10-Methylenetetrahydromethanopterin. L-Serine + 5,6,7,8-Tetrahydromethanopterin <=> 5,10-Methylenetetrahydromethanopterin + Glycine + H2O (R09099, EC 2.1.2.1). Catalysed by glycine hydroxymethyltransferase: B379_07590.
* 2-Phospho-D-glycerate <=> 3-Phospho-D-glycerate (R01518, EC 5.4.2.12). Catalysed by 2,3-bisphosphoglycerate-independent phosphoglycerate mutase: B379_08700.
* Acetyl-CoA => Pyruvate. 2 Reduced ferredoxin + Acetyl-CoA + CO2 + 2 H+ <=> 2 Oxidized ferredoxin + Pyruvate + CoA (R01196, EC 1.2.7.1). Catalysed by pyruvate ferredoxin oxidoreductase alpha subunit: B379_14475; pyruvate ferredoxin oxidoreductase gamma subunit: B379_14470.
